Aromatic amino acid biosynthesis in Desulfurivibrio alkaliphilus AHT 2

Genome GCF_000092205.1 (Thermodesulfobacteriota); 18 of 23 orthologous groups present.

- AroG2, 3-deoxy-D-arabino-heptulosonate 7-phosphate (DAHP) synthase (COG3200; EC 2.5.1.54): DAAHT2_RS10125 (WP_013164194.1, 449 aa)
  D-erythrose 4-phosphate + phosphoenolpyruvate + H2O = 7-phospho-2-dehydro-3-deoxy-D-arabino-heptonate + phosphate
- AroB, 3-dehydroquinate synthetase (COG0337; EC 4.2.3.4): DAAHT2_RS01510 (WP_013162536.1, 367 aa)
  7-phospho-2-dehydro-3-deoxy-D-arabino-heptonate = 3-dehydroquinate + phosphate
- AroD, 3-dehydroquinate dehydratase (COG0710; EC 4.2.1.10): DAAHT2_RS13585 (WP_013162258.1, 289 aa)
  3-dehydroquinate = 3-dehydroshikimate + H2O
- AroE, Shikimate 5-dehydrogenase (COG0169; EC 1.1.1.25): DAAHT2_RS00050 (WP_041718738.1, 276 aa)
  shikimate + NADP(+) = 3-dehydroshikimate + NADPH + H(+)
- AroK, Shikimate kinase (COG0703; EC 2.7.1.71): DAAHT2_RS10625 (WP_013164280.1, 190 aa)
  shikimate + ATP = 3-phosphoshikimate + ADP + H(+)
- AroA, 5-enolpyruvylshikimate-3-phosphate synthase (COG0128; EC 2.5.1.19): DAAHT2_RS00045 (WP_013162256.1, 430 aa)
  3-phosphoshikimate + phosphoenolpyruvate = 5-O-(1-carboxyvinyl)-3-phosphoshikimate + phosphate
- AroC, Chorismate synthase (COG0082; EC 4.2.3.5): DAAHT2_RS10630 (WP_013164281.1, 361 aa)
  5-O-(1-carboxyvinyl)-3-phosphoshikimate = chorismate + phosphate
- PheA, Chorismate mutase (COG1605; EC 5.4.99.5): DAAHT2_RS03165 (WP_013162856.1, 368 aa)
  chorismate = prephenate
- PheA2, Prephenate dehydratase (COG0077; EC 4.2.1.51): DAAHT2_RS02205 (WP_013162671.1, 558 aa), DAAHT2_RS03165 (WP_013162856.1, 368 aa)
  prephenate + H(+) = 3-phenylpyruvate + CO2 + H2O
- TyrA, Prephenate dehydrogenase (COG0287; EC 1.3.1.12): DAAHT2_RS02205 (WP_013162671.1, 558 aa)
  prephenate + NAD(+) = 3-(4-hydroxyphenyl)pyruvate + CO2 + NADH
- TrpE, Anthranilate/para-aminobenzoate synthases component I (COG0147): DAAHT2_RS01265 (WP_013162486.1, 664 aa), DAAHT2_RS02270 (WP_013162684.1, 511 aa)
- PabA, Anthranilate/para-aminobenzoate synthase component II (glutamine amidotransferase) (COG0512): DAAHT2_RS02275 (WP_013162685.1, 195 aa)
- TrpD, Anthranilate phosphoribosyltransferase glycosyltransferase domain (COG0547; EC 2.4.2.18): DAAHT2_RS02280 (WP_013162686.1, 347 aa)
  N-(5-phospho-beta-D-ribosyl)anthranilate + diphosphate = 5-phospho-alpha-D-ribose 1-diphosphate + anthranilate
- TrpF, Phosphoribosylanthranilate isomerase (COG0135; EC 5.3.1.24): DAAHT2_RS02290 (WP_013162688.1, 211 aa)
  N-(5-phospho-beta-D-ribosyl)anthranilate = 1-(2-carboxyphenylamino)-1-deoxy-D-ribulose 5-phosphate
- TrpC, Indole-3-glycerol phosphate synthase (COG0134; EC 4.1.1.48): DAAHT2_RS02285 (WP_013162687.1, 255 aa)
  1-(2-carboxyphenylamino)-1-deoxy-D-ribulose 5-phosphate + H(+) = (1S,2R)-1-C-(indol-3-yl)glycerol 3-phosphate + CO2 + H2O
- TrpA, Tryptophan synthase alpha chain (COG0159; EC 4.2.1.20): DAAHT2_RS06990 (WP_013163589.1, 254 aa)
  (1S,2R)-1-C-(indol-3-yl)glycerol 3-phosphate + L-serine = D-glyceraldehyde 3-phosphate + L-tryptophan + H2O
- TrpB, Tryptophan synthase beta chain (COG0133; EC 4.2.1.20): DAAHT2_RS06985 (WP_013163588.1, 422 aa)
  (1S,2R)-1-C-(indol-3-yl)glycerol 3-phosphate + L-serine = D-glyceraldehyde 3-phosphate + L-tryptophan + H2O
- TrpB2, Predicted alternative tryptophan synthase beta-subunit (paralog of TrpB) (COG1350; EC 4.2.1.20): DAAHT2_RS04640 (WP_013163142.1, 448 aa)
  (1S,2R)-1-C-(indol-3-yl)glycerol 3-phosphate + L-serine = D-glyceraldehyde 3-phosphate + L-tryptophan + H2O
Not found in this genome: AroGA (COG2876), AroG1 (COG0722), AroQ (COG0757), AroK2 (COG1685), AroH (COG4401)
